UMP biosynthesis via de novo pathway in Spirochaeta lutea

Class: Pyrimidine metabolism. Proteins placed by automatic annotation (unreviewed entries).

Sub-pathway: (S)-dihydroorotate from bicarbonate
Step 1 of 3: carbamoyl-phosphate synthase (glutamine-hydrolyzing) (EC 6.3.5.5); glutaminase (EC 3.5.1.2). Genes: carA (DC28_01275, A0A098R2J1)
  hydrogencarbonate + L-glutamine + 2 ATP + H2O = carbamoyl phosphate + L-glutamate + 2 ADP + phosphate + 2 H(+) [RHEA:18633]
  L-glutamine + H2O = L-glutamate + NH4(+) [RHEA:15889]
Step 1 of 3: carbamoyl-phosphate synthase (glutamine-hydrolyzing) (EC 6.3.5.5); carbamoyl-phosphate synthase (ammonia) (EC 6.3.4.16). Genes: carB (DC28_01270, A0A098R563)
  hydrogencarbonate + L-glutamine + 2 ATP + H2O = carbamoyl phosphate + L-glutamate + 2 ADP + phosphate + 2 H(+) [RHEA:18633]
  hydrogencarbonate + NH4(+) + 2 ATP = carbamoyl phosphate + 2 ADP + phosphate + 2 H(+) [RHEA:18029]
Step 3 of 3: dihydroorotase (EC 3.5.2.3). Genes: pyrC (DC28_09485, A0A098QVC1)
  (S)-dihydroorotate + H2O = N-carbamoyl-L-aspartate + H(+) [RHEA:24296]

Not placed at a step:
Member. Genes: pyrD (DC28_11720, A0A098QY79)
  (S)-dihydroorotate + A = orotate + AH2 [RHEA:18073]
Other members. Genes: DC28_06125 (A0A098QZ93), DC28_07580 (A0A098R0I6)
